Pantothenate and CoA biosynthesis - Streptomyces griseoincarnatus
KEGG pathway sgro00770
Organism: Streptomyces griseoincarnatus (Prokaryotes > Bacteria > Actinomycetota > Streptomyces)
The steps and any description are KEGG's general ones. This genome's genes are matched to them by orthology.
Class: Metabolism > Metabolism of cofactors and vitamins

Pantothenate biosynthesis, valine/L-aspartate => pantothenate (module M00119, complete in this genome):
1) L-Valine <=> 3-Methyl-2-oxobutanoic acid. L-Valine + 2-Oxoglutarate <=> 3-Methyl-2-oxobutanoic acid + L-Glutamate (R01214, EC 2.6.1.42). Catalysed by branched-chain amino acid aminotransferase: UBV09_05950, UBV09_24090.
2) 3-Methyl-2-oxobutanoic acid => 2-Dehydropantoate. 5,10-Methylenetetrahydrofolate + 3-Methyl-2-oxobutanoic acid + H2O <=> Tetrahydrofolate + 2-Dehydropantoate (R01226, EC 2.1.2.11). Catalysed by 3-methyl-2-oxobutanoate hydroxymethyltransferase: panB (UBV09_09475).
3) 2-Dehydropantoate <=> (R)-Pantoate. (R)-Pantoate + NADP+ <=> 2-Dehydropantoate + NADPH + H+ (R02472, EC 1.1.1.169). Catalysed by 2-dehydropantoate 2-reductase: UBV09_28735, UBV09_32290.
4) New starting compound: L-Aspartate => beta-Alanine. L-Aspartate <=> beta-Alanine + CO2 (R00489, EC 4.1.1.11). Catalysed by aspartate 1-decarboxylase: panD (UBV09_30705).
5) (R)-Pantoate + beta-Alanine => Pantothenate. ATP + (R)-Pantoate + beta-Alanine <=> AMP + Diphosphate + Pantothenate (R02473, EC 6.3.2.1). Catalysed by pantoate--beta-alanine ligase: panC (UBV09_18690).

Coenzyme A biosynthesis, pantothenate => CoA (module M00120, complete in this genome):
1) Pantothenate => D-4'-Phosphopantothenate. ATP + Pantothenate <=> ADP + D-4'-Phosphopantothenate (R03018, EC 2.7.1.33). Catalysed by type I pantothenate kinase: coaA (UBV09_20375); type III pantothenate kinase: UBV09_18705.
2) D-4'-Phosphopantothenate => (R)-4'-Phosphopantothenoyl-L-cysteine. CTP + D-4'-Phosphopantothenate + L-Cysteine <=> CMP + Diphosphate + (R)-4'-Phosphopantothenoyl-L-cysteine (R04231, EC 6.3.2.5). Catalysed by phosphopantothenoylcysteine decarboxylase / phosphopantothenate---cysteine ligase: coaBC (UBV09_05595).
3) (R)-4'-Phosphopantothenoyl-L-cysteine => Pantetheine 4'-phosphate. (R)-4'-Phosphopantothenoyl-L-cysteine <=> Pantetheine 4'-phosphate + CO2 (R03269, EC 4.1.1.36). Catalysed by phosphopantothenoylcysteine decarboxylase / phosphopantothenate---cysteine ligase: coaBC.
4) Pantetheine 4'-phosphate <=> Dephospho-CoA. ATP + Pantetheine 4'-phosphate <=> Diphosphate + Dephospho-CoA (R03035, EC 2.7.7.3). Catalysed by pantetheine-phosphate adenylyltransferase: coaD (UBV09_24350).
5) Dephospho-CoA => CoA. ATP + Dephospho-CoA <=> ADP + CoA (R00130, EC 2.7.1.24). Catalysed by dephospho-CoA kinase: coaE (UBV09_08300).

Further reactions:
- 3-Aminopropanal => beta-Alanine. 3-Aminopropanal + NAD+ + H2O <=> beta-Alanine + NADH + H+ (R00904, EC 1.2.1.3). Catalysed by aldehyde dehydrogenase (NAD+): UBV09_06810, UBV09_18540, UBV09_21270.
- CoA + Apo-[acyl-carrier protein] => Acyl-carrier protein + Adenosine 3',5'-bisphosphate. CoA + Apo-[acyl-carrier protein] <=> Adenosine 3',5'-bisphosphate + Acyl-carrier protein (R01625, EC 2.7.8.7, 2.7.8.-). Catalysed by holo-[acyl-carrier protein] synthase: UBV09_20390; 4'-phosphopantetheinyl transferase: UBV09_00160, UBV09_32980, UBV09_33010.
- Pyruvate => (S)-2-Acetolactate. (S)-2-Acetolactate + CO2 <=> 2 Pyruvate (R00226, EC 2.2.1.6). Catalysed by acetolactate synthase I/II/III large subunit: UBV09_12090, UBV09_24040; acetolactate synthase I/III small subunit: ilvN (UBV09_24045).
- (S)-2-Acetolactate => (R)-2,3-Dihydroxy-3-methylbutanoate. (R)-2,3-Dihydroxy-3-methylbutanoate + NADP+ <=> (S)-2-Acetolactate + NADPH + H+ (R04439, EC 1.1.1.86). Catalysed by ketol-acid reductoisomerase: ilvC (UBV09_24050).
- (R)-2,3-Dihydroxy-3-methylbutanoate => 3-Methyl-2-oxobutanoic acid. (R)-2,3-Dihydroxy-3-methylbutanoate <=> 3-Methyl-2-oxobutanoic acid + H2O (R04441, EC 4.2.1.9). Catalysed by dihydroxy-acid dehydratase: ilvD (UBV09_18850).
- 5,6-Dihydrouracil => 3-Ureidopropionate. 5,6-Dihydrouracil + H2O <=> 3-Ureidopropionate (R02269, EC 3.5.2.2). Catalysed by dihydropyrimidinase: hydA (UBV09_28220).
- 3-Ureidopropionate => beta-Alanine. 3-Ureidopropionate + H2O <=> beta-Alanine + CO2 + Ammonia (R00905, EC 3.5.1.6). Catalysed by beta-ureidopropionase: UBV09_28200, UBV09_28215; beta-ureidopropionase / N-carbamoyl-L-amino-acid hydrolase: UBV09_13560.
- Pantetheine => Pantetheine 4'-phosphate. ATP + Pantetheine <=> ADP + Pantetheine 4'-phosphate (R02971, EC 2.7.1.33). Catalysed by type I pantothenate kinase: coaA; type III pantothenate kinase: UBV09_18705.
- N-((R)-Pantothenoyl)-L-cysteine => (R)-4'-Phosphopantothenoyl-L-cysteine. ATP + N-((R)-Pantothenoyl)-L-cysteine <=> ADP + (R)-4'-Phosphopantothenoyl-L-cysteine (R04391, EC 2.7.1.33). Catalysed by type I pantothenate kinase: coaA; type III pantothenate kinase: UBV09_18705.

Modules complete in this genome:
- Valine/isoleucine biosynthesis, pyruvate => valine / 2-oxobutanoate => isoleucine (M00019)
- Pantothenate biosynthesis, valine/L-aspartate => pantothenate (M00119)
- Coenzyme A biosynthesis, pantothenate => CoA (M00120)
